RNA biosynthesis > RNA polymerase II-dependent transcription > transcription elongation > SPT4-SPT5 transcription elongation complex > component SPT4
Lactuca sativa, MapMan bin assignment (PLAZA 5.0)

Identifier: 15.3.5.3.1
Parent bin: RNA biosynthesis > RNA polymerase II-dependent transcription > transcription elongation > SPT4-SPT5 transcription elongation complex

Genes assigned to this bin (1):
- Lsat_1_v5_gn_1_108541
